methylerythritol phosphate pathway I in Candidatus Gallimonas intestinavium
Subsystem of SRR22360817_bin.21 (ParkinsonLab/Chicken_microbiome), a genome-scale metabolic model of Candidatus Gallimonas intestinavium. It holds 13 reactions and 5 genes.

reaction | equation | compartment | EC | gene rule | PMID
rxn03907_c0: CTP: 2-C-Methyl-D-erythritol 4-phosphate cytidylyltransferase | CTP + 2-C-methyl-D-erythritol4-phosphate <=> PPi + 4--cytidine5-diphospho-2-C-methyl-D-erythritol | cytosol | 2.7.7.60 | k141_85882_1238_2281 | -
rxn03908_c0: ATP:4-(Cytidine 5'-diphospho)-2-C-methyl-D-erythritol 2-phosphotransferase | ATP + 4--cytidine5-diphospho-2-C-methyl-D-erythritol => H+ + ADP + 2-phospho-4--cytidine5-diphospho-2-C-methyl-D-erythritol | cytosol | 2.7.1.148 | - | -
rxn03910_c0: 2-Phospho-4-(cytidine 5'-diphospho)-2-C-methyl-D-erythritol CMP-lyase (cyclizing) | 2-phospho-4--cytidine5-diphospho-2-C-methyl-D-erythritol => CMP + 2-C-methyl-D-erythritol2-4-cyclodiphosphate | cytosol | 4.6.1.12 | k141_85882_1238_2281 | -
rxn05293_c0: 2C-methyl-D-erythritol 2,4 cyclodiphosphate dehydratase | H+ + NADH + 2-C-methyl-D-erythritol2-4-cyclodiphosphate => H2O + NAD + 1-Hydroxy-2-methyl-2-butenyl 4-diphosphate | cytosol | 1.17.7.3 | k141_42271_2810_1824 | -
rxn04113_c0: isopentenyl-diphosphate:NAD(P)+ oxidoreductase | H+ + NADPH + 1-Hydroxy-2-methyl-2-butenyl 4-diphosphate => H2O + NADP + Isopentenyldiphosphate | cytosol | 1.17.7.4, 1.17.1.2 | k141_183335_12178_14091 | -
rxn00830_c0: Isopentenyl-diphosphate delta3-delta2-isomerase | Isopentenyldiphosphate <=> DMAPP | cytosol | 5.3.3.2 | - | -
rxn08352_c0: 1-hydroxy-2-methyl-2-(E)-butenyl 4-diphosphate reductase (dmpp) | H2O + NAD + DMAPP => H+ + NADH + 1-Hydroxy-2-methyl-2-butenyl 4-diphosphate | cytosol | 1.17.7.4, 1.17.1.2 | k141_183335_12178_14091 | -
rxn04996_c0: dimethyallyl diphosphate:NADP+ oxidoreductase | H+ + NADPH + 1-Hydroxy-2-methyl-2-butenyl 4-diphosphate => H2O + NADP + DMAPP | cytosol | 1.17.7.4, 1.17.1.2 | k141_183335_12178_14091 | -
rxn08756_c0: isopentenyl-diphosphate:NAD+ oxidoreductase | H+ + NADH + 1-Hydroxy-2-methyl-2-butenyl 4-diphosphate => H2O + NAD + Isopentenyldiphosphate | cytosol | 1.17.7.4, 1.17.1.2 | k141_183335_12178_14091 | -
rxn26477_c0: (E)-4-hydroxy-3-methylbut-2-enyl-diphosphate synthase | 2 H+ + 2-C-methyl-D-erythritol2-4-cyclodiphosphate + 2 Reducedferredoxin => H2O + 1-Hydroxy-2-methyl-2-butenyl 4-diphosphate + 2 Oxidizedferredoxin | cytosol | 1.17.7.3 | k141_42271_2810_1824 | -
rxn03909_c0: 1-Deoxy-D-xylulose-5-phosphate pyruvate-lyase (carboxylating) | H+ + Pyruvate + Glyceraldehyde3-phosphate => CO2 + 1-deoxy-D-xylulose5-phosphate | cytosol | 2.2.1.7, 4.1.3.37 | k141_194974_14828_13077 | -
rxn03958_c0: 1-Deoxy-D-xylulose-5-phosphate isomeroreductase | NADP + 2-C-methyl-D-erythritol4-phosphate <=> H+ + NADPH + 1-deoxy-D-xylulose5-phosphate | cytosol | 1.1.1.267 | k141_50660_4066_5175 | -
rxn13773_c0: Isopentenyl phosphate isomerase | Isopentenyl phosphate <=> DMAP | cytosol | 5.3.3.2 | - | -